Protoporphyrin-IX biosynthesis in Microcystis panniformis FACHB-1757

Class: Porphyrin-containing compound metabolism. Proteins placed by automatic annotation (unreviewed entries).

Sub-pathway: 5-aminolevulinate from L-glutamyl-tRNA(Glu)
Step 1 of 2: glutamyl-tRNA reductase (EC 1.2.1.70). Genes: hemA (VL20_5300, A0A0K1S7X5)
  (S)-4-amino-5-oxopentanoate + tRNA(Glu) + NADP(+) = L-glutamyl-tRNA(Glu) + NADPH + H(+) [RHEA:12344]
Step 2 of 2: glutamate-1-semialdehyde 2,1-aminomutase (EC 5.4.3.8). Genes: hemL (VL20_5569, A0A0K1S8N6)
  (S)-4-amino-5-oxopentanoate = 5-aminolevulinate [RHEA:14265]

Sub-pathway: coproporphyrinogen-III from 5-aminolevulinate
Step 1 of 4: porphobilinogen synthase (EC 4.2.1.24). Genes: VL20_2846 (A0A0K1S163), VL20_3853 (A0A0K1S3U2)
  2 5-aminolevulinate = porphobilinogen + 2 H2O + H(+) [RHEA:24064]
Step 4 of 4: uroporphyrinogen decarboxylase (EC 4.1.1.37). Genes: hemE (VL20_5390, A0A0K1S8C1)
  uroporphyrinogen III + 4 H(+) = coproporphyrinogen III + 4 CO2 [RHEA:19865]

Sub-pathway: protoporphyrinogen-IX from coproporphyrinogen-III (O2 route)
Step 1 of 1: coproporphyrinogen oxidase (EC 1.3.3.3). Genes: hemF (VL20_1138, A0A0K1RWZ0)
  coproporphyrinogen III + O2 + 2 H(+) = protoporphyrinogen IX + 2 CO2 + 2 H2O [RHEA:18257]

Sub-pathway: protoporphyrin-IX from protoporphyrinogen-IX
Step 1 of 1. Genes: VL20_3899 (A0A0K1S4E7)
  protoporphyrinogen IX + 3 A = protoporphyrin IX + 3 AH2 [RHEA:62000]
